spermidine biosynthesis II in Laminaria digitata
Subsystem of phaeogem Laminaria digitata MALE, a genome-scale metabolic model of Laminaria digitata. It holds 3 reactions and 18 genes.

reaction | equation | compartment | EC | gene rule | PMID
ASPARTATE-SEMIALDEHYDE-DEHYDROGENASE-RXN: L-Aspartate-4-semialdehyde:NADP+ oxidoreductase (phosphorylating) | L-aspartate 4-semialdehyde + phosphate + NADP+ <=> L-aspartyl-4-phosphate + NADPH + H+ | cytosol | - | (L_digitata_M_contig51649_1_1 and L_digitata_M_contig106350_2_1) or (L_digitata_M_contig130357_1_1) or (L_digitata_M_contig138856_1_1) or (L_digitata_M_contig147183_1_1) | -
ASPARTATEKIN-RXN: ATP:L-aspartate 4-phosphotransferase | L-aspartate + ATP => L-aspartyl-4-phosphate + ADP | cytosol | - | (L_digitata_M_contig59969_1_1 and L_digitata_M_contig97217_1_1) or (L_digitata_M_contig11798_2_1 and L_digitata_M_contig56858_1_1) or (L_digitata_M_contig64876_1_1 and L_digitata_M_contig59969_1_1 and L_digitata_M_contig97217_1_1) or (L_digitata_M_contig16060_1_1) or (L_digitata_M_contig56858_1_1) or (L_digitata_M_contig14932_2_1) or (L_digitata_M_contig66024_1_1) or (L_digitata_M_contig64876_1_1) or (L_digitata_M_contig11798_2_1) or (L_digitata_M_contig26428_2_1) or (L_digitata_M_contig122669_1_1) or (L_digitata_M_contig142590_1_1) or (L_digitata_M_contig150892_1_1) | -
RXN-11564: carboxyspermidine carboxy-lyase (spermidine-forming) | carboxyspermidine + H+ => spermidine + CO2 | cytosol | - | L_digitata_M_contig153054_1_1 | -